One subsystem of EMBL GEMs Neptuniibacter caesariensis MED92, a genome-scale metabolic model of Neptuniibacter caesariensis MED92: 27 reactions and 19 genes.
The model file names no subsystems; reactions are grouped by the subsystem or pathway that their identifiers have in BiGG, VMH, KEGG or MetaCyc, so a group may be only a fragment of its pathway.

reaction | equation | compartment | EC | gene rule | PMID
D-alanine-D-alanine dipeptidase | D-Alanyl-D-alanine + H2O => 2 D-Alanine | cytosol | 3.4.13.22 | WP_007021245.1 | -
Murein D,D-endopeptidase (murein4px4px4p) (periplasm) | H2O + Three disacharide linked murein units (tetrapeptide crosslinked tetrapeptide (A2pm->D-ala) & tetrapeptide corsslinked tetrapeptide (A2pm->D-ala)) (middle of chain) => Three disacharide linked murein units (tetrapeptide crosslinked tetrapeptide (A2pm->D-ala), one uncrosslinked tetrapaptide) (middle of chain) | periplasm | - | - | -
Murein lytic transglycosylase (murein4px4p4p) (periplasm) | Three disacharide linked murein units (tetrapeptide crosslinked tetrapeptide (A2pm->D-ala), one uncrosslinked tetrapaptide) (middle of chain) => N-Acetyl-D-glucosamine(anhydrous)N-Acetylmuramyl-tetrapeptide + Two disacharide linked murein units, tetrapeptide corsslinked tetrapeptide (A2pm->D-ala) (middle of chain) | periplasm | - | WP_007019511.1 or WP_007020436.1 or WP_007020923.1 or WP_007022003.1 or WP_007022801.1 or WP_007022825.1 | -
N-Acetyl-D-glucosamine(anhydrous)N-Acetylmuramyl-tetrapeptide amidase (periplasm) | N-Acetyl-D-glucosamine(anhydrous)N-Acetylmuramyl-tetrapeptide + H2O => L-alanine-D-glutamate-meso-2,6-diaminoheptanedioate-D-alanine + N-Acetyl-D-glucosamine(anhydrous)N-Acetylmuramic acid | periplasm | - | WP_007022966.1 | -
Tetrapeptide (LalaDgluMdapDala) transport via ABC system (periplasm) | ATP [cytosol] + H2O [cytosol] + L-alanine-D-glutamate-meso-2,6-diaminoheptanedioate-D-alanine [periplasm] => L-alanine-D-glutamate-meso-2,6-diaminoheptanedioate-D-alanine [cytosol] + ADP [cytosol] + H+ [cytosol] + Phosphate [cytosol] | several | - | - | -
UDP-N-acetylmuramate:L-alanyl-gamma-D-glutamyl-meso-diaminopimelate-D-alanine ligase | L-alanine-D-glutamate-meso-2,6-diaminoheptanedioate-D-alanine + ATP + UDP-N-acetylmuramate => ADP + H+ + Phosphate + UDP-N-acetylmuramoyl-L-alanyl-D-gamma-glutamyl-meso-2,6-diaminopimelate-D-alanine | cytosol | - | WP_040663087.1 | -
UDP-N-acetylmuramoyl-L-alanyl-D-gamma-glutamyl-meso-2,6-diaminopimelate-D-alanine L,D-carboxypeptidase | H2O + UDP-N-acetylmuramoyl-L-alanyl-D-gamma-glutamyl-meso-2,6-diaminopimelate-D-alanine => D-Alanine + UDP-N-acetylmuramoyl-L-alanyl-D-gamma-glutamyl-meso-2,6-diaminopimelate | cytosol | - | - | -
GlcNAc-anhMurNAc transport in via proton symport (periplasm) | N-Acetyl-D-glucosamine(anhydrous)N-Acetylmuramic acid [periplasm] + H+ [periplasm] => N-Acetyl-D-glucosamine(anhydrous)N-Acetylmuramic acid [cytosol] + H+ [cytosol] | several | - | WP_007022369.1 | -
N-Acetyl-D-glucosamine(anhydrous)N-Acetylmuramyl beta -1,4-N-acetylglucosaminidase | N-Acetyl-D-glucosamine(anhydrous)N-Acetylmuramic acid + H2O => N-Acetyl-D-glucosamine + 1,6-anhydrous-N-Acetylmuramate | cytosol | - | WP_007019520.1 | -
N-acetylglucosamine kinase | N-Acetyl-D-glucosamine + ATP => N-Acetyl-D-glucosamine 6-phosphate + ADP + H+ | cytosol | 2.7.1.59 | - | -
1,6-anhydrous-N-Acetylmuramate kinase | 1,6-anhydrous-N-Acetylmuramate + ATP + H2O => N-acetylmuramate 6-phosphate + ADP + H+ | cytosol | - | WP_007021148.1 | -
GlcNAc-anhMurNAc tetrapeptide transport in via proton symport (periplasm) | N-Acetyl-D-glucosamine(anhydrous)N-Acetylmuramyl-tetrapeptide [periplasm] + H+ [periplasm] => N-Acetyl-D-glucosamine(anhydrous)N-Acetylmuramyl-tetrapeptide [cytosol] + H+ [cytosol] | several | - | WP_007022369.1 | -
N-Acetyl-D-glucosamine(anhydrous)N-Acetylmuramyl-tetrapeptide amidase | N-Acetyl-D-glucosamine(anhydrous)N-Acetylmuramyl-tetrapeptide + H2O => L-alanine-D-glutamate-meso-2,6-diaminoheptanedioate-D-alanine + N-Acetyl-D-glucosamine(anhydrous)N-Acetylmuramic acid | cytosol | - | WP_007020808.1 | -
N-Acetyl-D-glucosamine(anhydrous)N-Acetylmuramyl-tetrapeptide beta -1,4-N-acetylglucosaminidase | N-Acetyl-D-glucosamine(anhydrous)N-Acetylmuramyl-tetrapeptide + H2O => N-Acetyl-D-glucosamine + 1,6-anhydrous-N-Acetylmuramyl-tetrapeptide | cytosol | - | WP_007019520.1 | -
Anhydrous-N-Acetylmuramyl-tetrapeptide amidase | 1,6-anhydrous-N-Acetylmuramyl-tetrapeptide + H2O => L-alanine-D-glutamate-meso-2,6-diaminoheptanedioate-D-alanine + 1,6-anhydrous-N-Acetylmuramate | cytosol | - | WP_007020808.1 | -
Murein D,D-endopeptidase (murein4px4p) (periplasm) | H2O + Two disacharide linked murein units, tetrapeptide corsslinked tetrapeptide (A2pm->D-ala) (middle of chain) => Two linked disacharide tetrapeptide murein units (uncrosslinked, middle of chain) | periplasm | - | - | -
Murein lytic transglycosylase (murein4p4p) (periplasm) | Two linked disacharide tetrapeptide murein units (uncrosslinked, middle of chain) => 2 N-Acetyl-D-glucosamine(anhydrous)N-Acetylmuramyl-tetrapeptide | periplasm | - | WP_007019511.1 or WP_007020436.1 or WP_007020923.1 or WP_007022003.1 or WP_007022801.1 or WP_007022825.1 | -
Murein L,D-endopeptidase (murein5px3p) (periplasm) | H2O + Two disacharide linked murein units, pentapeptide corsslinked tripeptide (A2pm->A2pm) (middle of chain) => Two linked disacharide pentapeptide and tripeptide murein units (uncrosslinked, middle of chain) | periplasm | - | WP_007019430.1 or WP_007019600.1 or WP_007020797.1 or WP_007021147.1 or WP_007022451.1 or WP_007022993.1 | -
Murein lytic transglycosylase (murein4p3p) (periplasm) | Two linked disacharide tetrapeptide and tripeptide murein units (uncrosslinked, middle of chain) => N-Acetyl-D-glucosamine(anhydrous)N-Acetylmuramyl-tripeptide + N-Acetyl-D-glucosamine(anhydrous)N-Acetylmuramyl-tetrapeptide | periplasm | - | WP_007019511.1 or WP_007020436.1 or WP_007020923.1 or WP_007022003.1 or WP_007022801.1 or WP_007022825.1 | -
N-Acetyl-D-glucosamine(anhydrous)N-Acetylmuramyl-tripeptide amidase (periplasm) | N-Acetyl-D-glucosamine(anhydrous)N-Acetylmuramyl-tripeptide + H2O => L-alanine-D-glutamate-meso-2,6-diaminoheptanedioate + N-Acetyl-D-glucosamine(anhydrous)N-Acetylmuramic acid | periplasm | - | WP_007022966.1 | -
Tripeptide (LalaDgluMdap) transport via ABC system (periplasm) | ATP [cytosol] + H2O [cytosol] + L-alanine-D-glutamate-meso-2,6-diaminoheptanedioate [periplasm] => L-alanine-D-glutamate-meso-2,6-diaminoheptanedioate [cytosol] + ADP [cytosol] + H+ [cytosol] + Phosphate [cytosol] | several | - | - | -
UDP-N-acetylmuramate:L-alanyl-gamma-D-glutamyl-meso-diaminopimelate ligase | L-alanine-D-glutamate-meso-2,6-diaminoheptanedioate + ATP + UDP-N-acetylmuramate => ADP + H+ + Phosphate + UDP-N-acetylmuramoyl-L-alanyl-D-gamma-glutamyl-meso-2,6-diaminopimelate | cytosol | - | WP_040663087.1 | -
GlcNAc-anhMurNAc tripeptide transport in via proton symport (periplasm) | N-Acetyl-D-glucosamine(anhydrous)N-Acetylmuramyl-tripeptide [periplasm] + H+ [periplasm] => N-Acetyl-D-glucosamine(anhydrous)N-Acetylmuramyl-tripeptide [cytosol] + H+ [cytosol] | several | - | WP_007022369.1 | -
N-Acetyl-D-glucosamine(anhydrous)N-Acetylmuramyl-tripeptide amidase | N-Acetyl-D-glucosamine(anhydrous)N-Acetylmuramyl-tripeptide + H2O => L-alanine-D-glutamate-meso-2,6-diaminoheptanedioate + N-Acetyl-D-glucosamine(anhydrous)N-Acetylmuramic acid | cytosol | - | WP_007020808.1 | -
N-Acetyl-D-glucosamine(anhydrous)N-Acetylmuramyl-tripeptide beta -1,4-N-acetylglucosaminidase | N-Acetyl-D-glucosamine(anhydrous)N-Acetylmuramyl-tripeptide + H2O => N-Acetyl-D-glucosamine + 1,6-anhydrous-N-Acetylmuramyl-tripeptide | cytosol | - | WP_007019520.1 | -
Anhydrous-N-Acetylmuramyl-tripeptide amidase | 1,6-anhydrous-N-Acetylmuramyl-tripeptide + H2O => L-alanine-D-glutamate-meso-2,6-diaminoheptanedioate + 1,6-anhydrous-N-Acetylmuramate | cytosol | - | WP_007020808.1 | -
Murein lytic transglycosylase (murein3p3p) (periplasm) | Two linked disacharide tripeptide murein units (uncrosslinked, middle of chain) => 2 N-Acetyl-D-glucosamine(anhydrous)N-Acetylmuramyl-tripeptide | periplasm | - | WP_007019511.1 or WP_007020436.1 or WP_007020923.1 or WP_007022003.1 or WP_007022801.1 or WP_007022825.1 | -

Subsystem: Murein Recycling